Organism: Sulfurovum riftiae. Proteins placed by automatic annotation (unreviewed entries).

Sub-pathway: menaquinol from 1,4-dihydroxy-2-naphthoate
Step 2 of 2: demethylmenaquinone methyltransferase (EC 2.1.1.163). Genes: menG (AS592_05975, A0A151CG55)
  a 2-demethylmenaquinol + S-adenosyl-L-methionine = a menaquinol + S-adenosyl-L-homocysteine + H(+) [RHEA:42640]

Not placed at a step:
Member: aminodeoxyfutalosine synthase (EC 2.5.1.120). Genes: mqnE (AS592_02470, A0A151CHQ9)
  3-[(1-carboxyvinyl)-oxy]benzoate + S-adenosyl-L-methionine + H2O = 6-amino-6-deoxyfutalosine + hydrogencarbonate + L-methionine + H(+) [RHEA:33075]
Member: cyclic dehypoxanthinyl futalosine synthase (EC 1.21.98.1). Genes: mqnC (AS592_05730, A0A151CFV7)
  dehypoxanthine futalosine + S-adenosyl-L-methionine = cyclic dehypoxanthinylfutalosinate + 5'-deoxyadenosine + L-methionine + H(+) [RHEA:33083]
Member: 5,8-dihydroxy-2-naphthoate synthase (EC 4.1.99.29). Genes: mqnD (AS592_09160, A0A151CI07)
  cyclic dehypoxanthinylfutalosinate = 1,4-dihydroxy-6-naphthoate + dihydroxyacetone [RHEA:33087]
Member: chorismate dehydratase (EC 4.2.1.151). Genes: mqnA (AS592_08825, A0A151CHD8)
  chorismate = 3-[(1-carboxyvinyl)-oxy]benzoate + H2O [RHEA:40051]

Pathway: menaquinone biosynthesis (quinol/quinone metabolism) in Sulfurovum riftiae.
